Organism: Fragaria vesca
Source: MapMan bin assignment (PLAZA 5.0)

Genes assigned to this bin (2):
- FvH4_2g38700
- FvH4_5g21470

MapMan bin: RNA processing > RNA surveillance > non-canonical RNA decapping and decay > exoribonuclease (RAT1/XRN2)
Identifier: 16.4.3.2
Parent bin: RNA processing > RNA surveillance > non-canonical RNA decapping and decay
